Carbon fixation in photosynthetic organisms - Planktothrix rubescens
KEGG pathway prun00710
Organism: Planktothrix rubescens (Prokaryotes > Bacteria > Cyanobacteriota > Planktothrix)
Projected from a reference pathway through KEGG orthologs, so not all of it need apply to this organism.
Class: Metabolism > Energy metabolism

## Reductive pentose phosphate cycle (Calvin cycle) (module M00165, complete in this genome)
(1) CO2 + D-Ribulose 1,5-bisphosphate => 3-Phospho-D-glycerate. D-Ribulose 1,5-bisphosphate + CO2 + H2O <=> 2 3-Phospho-D-glycerate (R00024, EC 4.1.1.39). Catalysed by ribulose-bisphosphate carboxylase large chain: cbbL (PCC7821_03320); ribulose-bisphosphate carboxylase small chain: cbbS (PCC7821_03322).
(2) 3-Phospho-D-glycerate => 3-Phospho-D-glyceroyl phosphate. ATP + 3-Phospho-D-glycerate <=> ADP + 3-Phospho-D-glyceroyl phosphate (R01512, EC 2.7.2.3). Catalysed by phosphoglycerate kinase: pgk (PCC7821_01343).
(3) 3-Phospho-D-glyceroyl phosphate => D-Glyceraldehyde 3-phosphate. D-Glyceraldehyde 3-phosphate + Orthophosphate + NAD+ <=> 3-Phospho-D-glyceroyl phosphate + NADH + H+ (R01061, EC 1.2.1.12, 1.2.1.59). Catalysed by glyceraldehyde 3-phosphate dehydrogenase (phosphorylating): gap1 (PCC7821_03334); glyceraldehyde-3-phosphate dehydrogenase (NAD(P)+) (phosphorylating): gap2 (PCC7821_02075). Alternatively: D-Glyceraldehyde 3-phosphate + Orthophosphate + NADP+ <=> 3-Phospho-D-glyceroyl phosphate + NADPH + H+ (R01063, EC 1.2.1.59). Catalysed by glyceraldehyde-3-phosphate dehydrogenase (NAD(P)+) (phosphorylating): gap2.
(4) D-Glyceraldehyde 3-phosphate <=> Glycerone phosphate (R01015, EC 5.3.1.1). Catalysed by triosephosphate isomerase (TIM): tpiA (PCC7821_02560).
(5) D-Glyceraldehyde 3-phosphate + Glycerone phosphate => D-Fructose 1,6-bisphosphate. D-Fructose 1,6-bisphosphate <=> Glycerone phosphate + D-Glyceraldehyde 3-phosphate (R01068, EC 4.1.2.13). Catalysed by fructose-bisphosphate aldolase, class II: fbaA (PCC7821_01382).
(6) D-Fructose 1,6-bisphosphate => D-Fructose 6-phosphate. D-Fructose 1,6-bisphosphate + H2O <=> D-Fructose 6-phosphate + Orthophosphate (R00762, EC 3.1.3.11). Catalysed by fructose-1,6-bisphosphatase I: fbp (PCC7821_03898); fructose-1,6-bisphosphatase II / sedoheptulose-1,7-bisphosphatase: PCC7821_01661.
(7) D-Fructose 6-phosphate + D-Glyceraldehyde 3-phosphate <=> D-Erythrose 4-phosphate + D-Xylulose 5-phosphate (R01067, EC 2.2.1.1). Catalysed by transketolase: tkt (PCC7821_00858).
(8) D-Erythrose 4-phosphate + Glycerone phosphate => Sedoheptulose 1,7-bisphosphate. Sedoheptulose 1,7-bisphosphate <=> Glycerone phosphate + D-Erythrose 4-phosphate (R01829, EC 4.1.2.13). Catalysed by fructose-bisphosphate aldolase, class II: fbaA.
(9) From the product of step 7: D-Erythrose 4-phosphate + D-Fructose 6-phosphate => Sedoheptulose 7-phosphate + D-Glyceraldehyde 3-phosphate. Sedoheptulose 7-phosphate + D-Glyceraldehyde 3-phosphate <=> D-Erythrose 4-phosphate + D-Fructose 6-phosphate (R08575, EC 2.2.1.2). Catalysed by transaldolase: tal (PCC7821_03768), tal (PCC7821_04314).
(10) From the product of step 8: Sedoheptulose 1,7-bisphosphate => Sedoheptulose 7-phosphate. Sedoheptulose 1,7-bisphosphate + H2O <=> Sedoheptulose 7-phosphate + Orthophosphate (R01845, EC 3.1.3.11, 3.1.3.37). Catalysed by fructose-1,6-bisphosphatase II / sedoheptulose-1,7-bisphosphatase: PCC7821_01661.
(11) Sedoheptulose 7-phosphate + D-Glyceraldehyde 3-phosphate <=> D-Ribose 5-phosphate + D-Xylulose 5-phosphate (R01641, EC 2.2.1.1). Catalysed by transketolase: tkt.
(12) D-Ribose 5-phosphate <=> D-Ribulose 5-phosphate (R01056, EC 5.3.1.6). Catalysed by ribose 5-phosphate isomerase A: rpiA (PCC7821_04288).
(13) From the product of step 11: D-Xylulose 5-phosphate => D-Ribulose 5-phosphate. D-Ribulose 5-phosphate <=> D-Xylulose 5-phosphate (R01529, EC 5.1.3.1). Catalysed by ribulose-phosphate 3-epimerase: rpe (PCC7821_04796).
(14) D-Ribulose 5-phosphate => D-Ribulose 1,5-bisphosphate. ATP + D-Ribulose 5-phosphate <=> ADP + D-Ribulose 1,5-bisphosphate (R01523, EC 2.7.1.19). Catalysed by phosphoribulokinase: prk (PCC7821_02871), prk (PCC7821_03659).

## CAM (Crassulacean acid metabolism), dark (module M00168, complete in this genome)
(1) Phosphoenolpyruvate + CO2 => Oxaloacetate. Orthophosphate + Oxaloacetate <=> H2O + Phosphoenolpyruvate + CO2 (R00345, EC 4.1.1.31). Catalysed by phosphoenolpyruvate carboxylase: ppc (PCC7821_03092).
(2) Oxaloacetate => (S)-Malate. (S)-Malate + NAD+ <=> Oxaloacetate + NADH + H+ (R00342, EC 1.1.1.37). Catalysed by malate dehydrogenase: mdh (PCC7821_01668).

## Modules complete in this genome
- CAM (Crassulacean acid metabolism), dark (M00168)
- Reductive pentose phosphate cycle (Calvin cycle) (M00165)
